# Valine, leucine and isoleucine degradation - Rhodoferax antarcticus
KEGG pathway rac00280
Organism: Rhodoferax antarcticus (Prokaryotes > Bacteria > Betaproteobacteria > Rhodoferax)
Projected from a reference pathway through KEGG orthologs, so not all of it need apply to this organism.
Only part of this genome's gene assignments is listed here.
Class: Metabolism > Amino acid metabolism

Leucine degradation, leucine => acetoacetate + acetyl-CoA (module M00036, complete in this genome)
Step 1: L-Leucine <=> 4-Methyl-2-oxopentanoate. Reaction R01090.
Step 2: 4-Methyl-2-oxopentanoate + Enzyme N6-(lipoyl)lysine => [Dihydrolipoyllysine-residue (2-methylpropanoyl)transferase] S-(3-methylbutanoyl)dihydrolipoyllysine. 4-Methyl-2-oxopentanoate + Thiamin diphosphate <=> 3-Methyl-1-hydroxybutyl-ThPP + CO2 (R07601, EC 1.2.4.4). Catalysed by 2-oxoisovalerate dehydrogenase E1 component subunit alpha: RA876_05445; 2-oxoisovalerate dehydrogenase E1 component subunit beta: RA876_05440. Then: 3-Methyl-1-hydroxybutyl-ThPP + Enzyme N6-(lipoyl)lysine <=> [Dihydrolipoyllysine-residue (2-methylpropanoyl)transferase] S-(3-methylbutanoyl)dihydrolipoyllysine + Thiamin diphosphate (R07602, EC 1.2.4.4). Catalysed by 2-oxoisovalerate dehydrogenase E1 component subunit alpha: RA876_05445; 2-oxoisovalerate dehydrogenase E1 component subunit beta: RA876_05440.
Step 3: [Dihydrolipoyllysine-residue (2-methylpropanoyl)transferase] S-(3-methylbutanoyl)dihydrolipoyllysine => 3-Methylbutanoyl-CoA + Enzyme N6-(dihydrolipoyl)lysine. 3-Methylbutanoyl-CoA + Enzyme N6-(dihydrolipoyl)lysine <=> CoA + [Dihydrolipoyllysine-residue (2-methylpropanoyl)transferase] S-(3-methylbutanoyl)dihydrolipoyllysine (R04097, EC 2.3.1.168). Catalysed by 2-oxoisovalerate dehydrogenase E2 component (dihydrolipoyl transacylase): RA876_05435.
Step 4: Enzyme N6-(dihydrolipoyl)lysine => Enzyme N6-(lipoyl)lysine. Enzyme N6-(dihydrolipoyl)lysine + NAD+ <=> Enzyme N6-(lipoyl)lysine + NADH + H+ (R07618, EC 1.8.1.4). Catalysed by dihydrolipoyl dehydrogenase: RA876_07710, RA876_10330, RA876_10885.
Step 5: From the product of step 3: 3-Methylbutanoyl-CoA => 3-Methylcrotonyl-CoA. Reaction R04095.
Step 6: 3-Methylcrotonyl-CoA => 3-Methylglutaconyl-CoA. ATP + 3-Methylcrotonyl-CoA + HCO3- <=> ADP + Orthophosphate + 3-Methylglutaconyl-CoA (R04138, EC 6.4.1.4). Catalysed by 3-methylcrotonyl-CoA carboxylase beta subunit: RA876_04115.
Step 7: 3-Methylglutaconyl-CoA <=> (S)-3-Hydroxy-3-methylglutaryl-CoA. Reaction R02085.
Step 8: (S)-3-Hydroxy-3-methylglutaryl-CoA => Acetoacetate. (S)-3-Hydroxy-3-methylglutaryl-CoA <=> Acetyl-CoA + Acetoacetate (R01360, EC 4.1.3.4). Catalysed by hydroxymethylglutaryl-CoA lyase: RA876_04165.

Propanoyl-CoA metabolism, propanoyl-CoA => succinyl-CoA (module M00741, partly present)
Step 1: Propanoyl-CoA => (S)-Methylmalonyl-CoA. ATP + Propanoyl-CoA + HCO3- <=> ADP + Orthophosphate + (S)-Methylmalonyl-CoA (R01859, EC 6.4.1.3). Catalysed by propionyl-CoA carboxylase alpha subunit: RA876_08760; propionyl-CoA carboxylase beta subunit: RA876_08755.
Step 2: (S)-Methylmalonyl-CoA <=> (R)-Methylmalonyl-CoA. Reaction R02765.
Step 3: (R)-Methylmalonyl-CoA <=> Succinyl-CoA (R00833, EC 5.4.99.2). Catalysed by methylmalonyl-CoA mutase: RA876_08745.

Further reactions
3-Methyl-2-oxobutanoic acid + Thiamin diphosphate => 2-Methyl-1-hydroxypropyl-ThPP. 3-Methyl-2-oxobutanoic acid + Thiamin diphosphate <=> 2-Methyl-1-hydroxypropyl-ThPP + CO2 (R07599, EC 1.2.4.4). Catalysed by 2-oxoisovalerate dehydrogenase E1 component subunit alpha: RA876_05445; 2-oxoisovalerate dehydrogenase E1 component subunit beta: RA876_05440.
2-Methyl-1-hydroxypropyl-ThPP + Enzyme N6-(lipoyl)lysine <=> [Dihydrolipoyllysine-residue (2-methylpropanoyl)transferase] S-(2-methylpropanoyl)dihydrolipoyllysine + Thiamin diphosphate (R07600, EC 1.2.4.4). Catalysed by 2-oxoisovalerate dehydrogenase E1 component subunit alpha: RA876_05445; 2-oxoisovalerate dehydrogenase E1 component subunit beta: RA876_05440.
(S)-3-Methyl-2-oxopentanoic acid + Thiamin diphosphate => 2-Methyl-1-hydroxybutyl-ThPP. (S)-3-Methyl-2-oxopentanoic acid + Thiamin diphosphate <=> 2-Methyl-1-hydroxybutyl-ThPP + CO2 (R07603, EC 1.2.4.4). Catalysed by 2-oxoisovalerate dehydrogenase E1 component subunit alpha: RA876_05445; 2-oxoisovalerate dehydrogenase E1 component subunit beta: RA876_05440.
Enzyme N6-(lipoyl)lysine + 2-Methyl-1-hydroxybutyl-ThPP => [Dihydrolipoyllysine-residue (2-methylpropanoyl)transferase] S-(2-methylbutanoyl)dihydrolipoyllysine + Thiamin diphosphate. 2-Methyl-1-hydroxybutyl-ThPP + Enzyme N6-(lipoyl)lysine <=> [Dihydrolipoyllysine-residue (2-methylpropanoyl)transferase] S-(2-methylbutanoyl)dihydrolipoyllysine + Thiamin diphosphate (R07604, EC 1.2.4.4). Catalysed by 2-oxoisovalerate dehydrogenase E1 component subunit alpha: RA876_05445; 2-oxoisovalerate dehydrogenase E1 component subunit beta: RA876_05440.
[Dihydrolipoyllysine-residue (2-methylpropanoyl)transferase] S-(2-methylbutanoyl)dihydrolipoyllysine => (S)-2-Methylbutanoyl-CoA + Enzyme N6-(dihydrolipoyl)lysine. (S)-2-Methylbutanoyl-CoA + Enzyme N6-(dihydrolipoyl)lysine <=> CoA + [Dihydrolipoyllysine-residue (2-methylpropanoyl)transferase] S-(2-methylbutanoyl)dihydrolipoyllysine (R03174, EC 2.3.1.168). Catalysed by 2-oxoisovalerate dehydrogenase E2 component (dihydrolipoyl transacylase): RA876_05435.
(S)-2-Methylbutanoyl-CoA => 2-Methylbut-2-enoyl-CoA. (S)-2-Methylbutanoyl-CoA + Acceptor <=> 2-Methylbut-2-enoyl-CoA + Reduced acceptor (R03172, EC 1.3.8.1). Catalysed by butyryl-CoA dehydrogenase: RA876_04080.
2-Methylbut-2-enoyl-CoA => (2S,3S)-3-Hydroxy-2-methylbutanoyl-CoA. (2S,3S)-3-Hydroxy-2-methylbutanoyl-CoA <=> 2-Methylbut-2-enoyl-CoA + H2O (R04204, EC 4.2.1.17). Catalysed by enoyl-CoA hydratase: RA876_04370.
Acetyl-CoA <=> Acetoacetyl-CoA. 2 Acetyl-CoA <=> CoA + Acetoacetyl-CoA (R00238, EC 2.3.1.9). Catalysed by acetyl-CoA C-acetyltransferase: RA876_04065, RA876_06805, RA876_07905, RA876_10500.
[Dihydrolipoyllysine-residue (2-methylpropanoyl)transferase] S-(2-methylpropanoyl)dihydrolipoyllysine => 2-Methylpropanoyl-CoA + Enzyme N6-(dihydrolipoyl)lysine. 2-Methylpropanoyl-CoA + Enzyme N6-(dihydrolipoyl)lysine <=> CoA + [Dihydrolipoyllysine-residue (2-methylpropanoyl)transferase] S-(2-methylpropanoyl)dihydrolipoyllysine (R02662, EC 2.3.1.168). Catalysed by 2-oxoisovalerate dehydrogenase E2 component (dihydrolipoyl transacylase): RA876_05435.
2-Methylpropanoyl-CoA => 2-Methylprop-2-enoyl-CoA. 2-Methylpropanoyl-CoA + Acceptor <=> 2-Methylprop-2-enoyl-CoA + Reduced acceptor (R02661, EC 1.3.8.1). Catalysed by butyryl-CoA dehydrogenase: RA876_04080.
2-Methylprop-2-enoyl-CoA => (S)-3-Hydroxyisobutyryl-CoA. 2-Methylprop-2-enoyl-CoA + H2O <=> (S)-3-Hydroxyisobutyryl-CoA (R04224, EC 4.2.1.17). Catalysed by enoyl-CoA hydratase: RA876_04370.
Methylmalonate => (R)-Methylmalonyl-CoA. Methylmalonate + CoA + ATP <=> (R)-Methylmalonyl-CoA + AMP + Diphosphate (R03383, EC 6.2.1.-). Catalysed by malonyl-CoA/methylmalonyl-CoA synthetase: RA876_07610.
3-Methylcrotonyl-CoA <=> 3-Hydroxyisovaleryl-CoA. 3-Hydroxyisovaleryl-CoA <=> 3-Methylcrotonyl-CoA + H2O (R04137, EC 4.2.1.17). Catalysed by enoyl-CoA hydratase: RA876_04370.
Acetoacetate <=> Acetoacetyl-CoA. Succinyl-CoA + Acetoacetate <=> Succinate + Acetoacetyl-CoA (R00410, EC 2.8.3.5). Catalysed by 3-oxoacid CoA-transferase subunit A: RA876_06305; 3-oxoacid CoA-transferase subunit B: RA876_06310.
2-Methyl-3-oxopropanoate => Propanoyl-CoA. 2-Methyl-3-oxopropanoate + CoA + NAD+ <=> Propanoyl-CoA + CO2 + NADH + H+ (R00922, EC 1.2.1.27). Catalysed by malonate-semialdehyde dehydrogenase (acetylating) / methylmalonate-semialdehyde dehydrogenase: RA876_00145.
L-3-Aminoisobutanoate <=> (S)-Methylmalonate semialdehyde. L-Alanine + (S)-Methylmalonate semialdehyde <=> Pyruvate + L-3-Aminoisobutanoate (R04187, EC 2.6.1.18). Catalysed by beta-alanine--pyruvate transaminase: RA876_00140.

Modules complete in this genome
Leucine degradation, leucine => acetoacetate + acetyl-CoA (M00036)
